Pentose and glucuronate interconversion in Aureliella helgolandensis

Class: Carbohydrate metabolism. Proteins placed by automatic annotation (unreviewed entries).

Other members. Genes: Q31a_56440 (A0A518GF81)
